Lipid IV(A) biosynthesis in Hydrogenothermus marinus

Class: Glycolipid biosynthesis. Proteins placed by automatic annotation (unreviewed entries).

Sub-pathway: lipid IV(A) from (3R)-3-hydroxytetradecanoyl-[acyl-carrier-protein] and UDP-N-acetyl-alpha-D-glucosamine
Step 1 of 6: acyl-[acyl-carrier-protein]--UDP-N-acetylglucosamine O-acyltransferase (EC 2.3.1.129). Genes: lpxA (CLV39_1449, A0A3M0BDT1)
  a (3R)-hydroxyacyl-[ACP] + UDP-N-acetyl-alpha-D-glucosamine = a UDP-3-O-[(3R)-3-hydroxyacyl]-N-acetyl-alpha-D-glucosamine + holo-[ACP] [RHEA:67812]
Step 2 of 6: UDP-3-O-acyl-N-acetylglucosamine deacetylase (EC 3.5.1.108). Genes: lpxC (CLV39_0881, A0A3M0BLA7)
  a UDP-3-O-[(3R)-3-hydroxyacyl]-N-acetyl-alpha-D-glucosamine + H2O = a UDP-3-O-[(3R)-3-hydroxyacyl]-alpha-D-glucosamine + acetate [RHEA:67816]
Step 6 of 6: tetraacyldisaccharide 4'-kinase (EC 2.7.1.130). Genes: lpxK (CLV39_0704, A0A3M0BIN8)
  a lipid A disaccharide + ATP = a lipid IVA + ADP + H(+) [RHEA:67840]
